Organism: Prunus mume
Source: PlantRegMap
Method: promoter motif matches that lie in conserved elements or pass the FunTFBS conservation filter

Targets with a functional binding site (FunTFBS) (48):
LOC103318748, LOC103318782, LOC103319519, LOC103319690, LOC103320035, LOC103320874, LOC103321563, LOC103321634, LOC103321742, LOC103321855, LOC103323858, LOC103325426, LOC103325684, LOC103325689, LOC103326258, LOC103326274, LOC103327559, LOC103327733, LOC103329265, LOC103329424, LOC103330056, LOC103330158, LOC103330322, LOC103330362, LOC103330576,
LOC103331116, LOC103331402, LOC103331530, LOC103331799, LOC103331939, LOC103333332, LOC103333478, LOC103333721, LOC103334904, LOC103336747, LOC103336794, LOC103336797, LOC103336885, LOC103336904, LOC103337317, LOC103337506, LOC103338456, LOC103340294, LOC103340934, LOC103342408, LOC103343082, LOC103343118, LOC107881233

Targets with a motif in a conserved element (516):
LOC103318541, LOC103318606, LOC103318617, LOC103318618, LOC103318623, LOC103318656, LOC103318768, LOC103318810, LOC103318835, LOC103318880, LOC103318881, LOC103318962, LOC103318965, LOC103318989, LOC103319285, LOC103319392, LOC103319418, LOC103319426, LOC103319458, LOC103319460, LOC103319468, LOC103319485, LOC103319521, LOC103319557, LOC103319587,
LOC103319604, LOC103319614, LOC103319758, LOC103319765, LOC103320033, LOC103320066, LOC103320106, LOC103320173, LOC103320174, LOC103320347, LOC103320359, LOC103320378, LOC103320439, LOC103320523, LOC103320553, LOC103320591, LOC103320618, LOC103320701, LOC103320828, LOC103320948, LOC103320995, LOC103321055, LOC103321095, LOC103321097, LOC103321157,
LOC103321205, LOC103321264, LOC103321286, LOC103321287, LOC103321297, LOC103321310, LOC103321350, LOC103321413, LOC103321421, LOC103321451, LOC103321491, LOC103321492, LOC103321517, LOC103321539, LOC103321556, LOC103321558, LOC103321650, LOC103321703, LOC103321708, LOC103321762, LOC103321766, LOC103321812, LOC103321837, LOC103321973, LOC103322023,
LOC103322030, LOC103322046, LOC103322128, LOC103322235, LOC103322291, LOC103322298, LOC103322317, LOC103322332, LOC103322420, LOC103322452, LOC103322658, LOC103322704, LOC103322774, LOC103322884, LOC103322886, LOC103322969, LOC103323007, LOC103323017, LOC103323039, LOC103323075, LOC103323121, LOC103323193, LOC103323234, LOC103323276, LOC103323364,
LOC103323480, LOC103323519, LOC103323534, LOC103323561, LOC103323563, LOC103323569, LOC103323608, LOC103323654, LOC103323666, LOC103323686, LOC103323721, LOC103323739, LOC103323742, LOC103323798, LOC103323804, LOC103323893, LOC103323935, LOC103323981, LOC103323992, LOC103324021, LOC103324037, LOC103324071, LOC103324072, LOC103324110, LOC103324196,
LOC103324221, LOC103324231, LOC103324271, LOC103324275, LOC103324445, LOC103324540, LOC103324551, LOC103324600, LOC103324652, LOC103324656, LOC103324673, LOC103324676, LOC103324705, LOC103324717, LOC103324729, LOC103324813, LOC103324888, LOC103324900, LOC103324953, LOC103324954, LOC103324976, LOC103325014, LOC103325057, LOC103325106, LOC103325183,
LOC103325235, LOC103325318, LOC103325325, LOC103325348, LOC103325447, LOC103325454, LOC103325480, LOC103325532, LOC103325545, LOC103325623, LOC103325636, LOC103325774, LOC103325811, LOC103325842, LOC103325847, LOC103325892, LOC103325910, LOC103325958, LOC103326056, LOC103326114, LOC103326193, LOC103326212, LOC103326236, LOC103326315, LOC103326349,
LOC103326383, LOC103326399, LOC103326444, LOC103326464, LOC103326675, LOC103326827, LOC103326830, LOC103326845, LOC103326975, LOC103327236, LOC103327253, LOC103327270, LOC103327419, LOC103327556, LOC103327608, LOC103327677, LOC103327729, LOC103327821, LOC103327864, LOC103327941, LOC103327954, LOC103327999, LOC103328042, LOC103328096, LOC103328116,
LOC103328118, LOC103328144, LOC103328158, LOC103328159, LOC103328180, LOC103328296, LOC103328501, LOC103328587, LOC103328636, LOC103328728, LOC103328729, LOC103328744, LOC103328773, LOC103328835, LOC103328933, LOC103328936, LOC103329004, LOC103329025, LOC103329109, LOC103329127, LOC103329151, LOC103329196, LOC103329394, LOC103329584, LOC103329716,
LOC103329825, LOC103329852, LOC103329870, LOC103329881, LOC103329919, LOC103329950, LOC103330003, LOC103330026, LOC103330152, LOC103330291, LOC103330337, LOC103330338, LOC103330432, LOC103330556, LOC103330617, LOC103330698, LOC103330711, LOC103330823, LOC103330854, LOC103330859, LOC103331030, LOC103331050, LOC103331073, LOC103331224, LOC103331283,
LOC103331384, LOC103331426, LOC103331461, LOC103331653, LOC103331665, LOC103331684, LOC103331685, LOC103331693, LOC103331741, LOC103331766, LOC103331788, LOC103331876, LOC103331893, LOC103331914, LOC103331941, LOC103331966, LOC103332148, LOC103332149, LOC103332163, LOC103332203, LOC103332211, LOC103332246, LOC103332355, LOC103332372, LOC103332472,
LOC103332585, LOC103332658, LOC103332699, LOC103332752, LOC103332753, LOC103332912, LOC103332978, LOC103333147, LOC103333227, LOC103333237, LOC103333246, LOC103333530, LOC103333542, LOC103333642, LOC103333672, LOC103333707, LOC103333736, LOC103333745, LOC103333840, LOC103333984, LOC103334083, LOC103334191, LOC103334222, LOC103334236, LOC103334276,
LOC103334306, LOC103334316, LOC103334326, LOC103334345, LOC103334514, LOC103334524, LOC103334542, LOC103334771, LOC103334797, LOC103334817, LOC103334841, LOC103334861, LOC103334887, LOC103334927, LOC103334956, LOC103335080, LOC103335084, LOC103335130, LOC103335243, LOC103335249, LOC103335251, LOC103335351, LOC103335357, LOC103335375, LOC103335382,
LOC103335389, LOC103335458, LOC103335504, LOC103335534, LOC103335537, LOC103335680, LOC103335762, LOC103335950, LOC103335988, LOC103336175, LOC103336255, LOC103336318, LOC103336510, LOC103336537, LOC103336538, LOC103336654, LOC103336720, LOC103336759, LOC103336795, LOC103336796, LOC103336848, LOC103336856, LOC103336919, LOC103336945, LOC103336965,
LOC103337224, LOC103337295, LOC103337396, LOC103337441, LOC103337460, LOC103337490, LOC103337602, LOC103337619, LOC103337660, LOC103337786, LOC103337788, LOC103337795, LOC103337833, LOC103337899, LOC103337929, LOC103338000, LOC103338073, LOC103338106, LOC103338128, LOC103338166, LOC103338272, LOC103338280, LOC103338284, LOC103338285, LOC103338329,
LOC103338354, LOC103338445, LOC103338516, LOC103338529, LOC103338571, LOC103338697, LOC103338777, LOC103338827, LOC103338898, LOC103338987, LOC103339015, LOC103339120, LOC103339138, LOC103339221, LOC103339314, LOC103339415, LOC103339428, LOC103339433, LOC103339612, LOC103339621, LOC103339664, LOC103339672, LOC103339673, LOC103339698, LOC103339738,
LOC103339750, LOC103339764, LOC103339767, LOC103339797, LOC103339813, LOC103339833, LOC103339838, LOC103339843, LOC103339974, LOC103339994, LOC103340003, LOC103340018, LOC103340052, LOC103340106, LOC103340108, LOC103340124, LOC103340151, LOC103340176, LOC103340223, LOC103340250, LOC103340262, LOC103340272, LOC103340343, LOC103340442, LOC103340452,
LOC103340485, LOC103340501, LOC103340557, LOC103340626, LOC103340643, LOC103340722, LOC103340738, LOC103340741, LOC103340759, LOC103340763, LOC103340782, LOC103340901, LOC103340907, LOC103340964, LOC103340987, LOC103341010, LOC103341106, LOC103341200, LOC103341236, LOC103341319, LOC103341333, LOC103341342, LOC103341354, LOC103341376, LOC103341404,
LOC103341460, LOC103341472, LOC103341516, LOC103341520, LOC103341796, LOC103341858, LOC103341871, LOC103342008, LOC103342052, LOC103342118, LOC103342143, LOC103342152, LOC103342221, LOC103342298, LOC103342365, LOC103342372, LOC103342373, LOC103342487, LOC103342606, LOC103342700, LOC103342819, LOC103342870, LOC103342901, LOC103342950, LOC103342980,
LOC103343010, LOC103343110, LOC103343158, LOC103343168, LOC103343208, LOC103343354, LOC103343452, LOC103343816, LOC103343965, LOC103344039, LOC103344224, LOC103344380, LOC103344588, LOC103344612, LOC103344631, LOC103344669, LOC103344678, LOC107880405, LOC107880441, LOC107880445, LOC107880999, LOC107881015, LOC107881224, LOC107881232, LOC107881244,
LOC107881247, LOC107881316, LOC107881550, LOC107881573, LOC107881574, LOC107881603, LOC107881811, LOC107881883, LOC107881906, rps12, rps19, TRNAE-CUC, TRNAL-UAA, TRNAM-CAU, TRNAP-UGG, TRNAQ-UUG

Regulon: LOC103330471 targets
